Organism: Cesiribacter andamanensis AMV16. Proteins placed by automatic annotation (unreviewed entries).

Sub-pathway: AMP from ADP
Step 1 of 1: adenylate kinase (EC 2.7.4.3). Genes: adk (ADICEAN_03110, M7N3G3)
  AMP + ATP = 2 ADP [RHEA:12973]

Pathway: AMP biosynthesis via salvage pathway (purine metabolism) in Cesiribacter andamanensis AMV16.
